Organism: Pasteurella testudinis DSM 23072. Proteins placed by automatic annotation (unreviewed entries).

Member: glucose-1-phosphate adenylyltransferase (EC 2.7.7.27). Genes: glgC (SAMN05660772_01927, A0A1W1UKY1)
  alpha-D-glucose 1-phosphate + ATP + H(+) = ADP-alpha-D-glucose + diphosphate [RHEA:12120]
Member: starch synthase (EC 2.4.1.21). Genes: glgA (SAMN05660772_01928, A0A1W1UL03)
  [(1->4)-alpha-D-glucosyl](n) + ADP-alpha-D-glucose = [(1->4)-alpha-D-glucosyl](n+1) + ADP + H(+) [RHEA:18189]
Other members. Genes: glgB (SAMN05660772_01925, A0A1W1UKX1)

Pathway: glycogen biosynthesis (glycan biosynthesis) in Pasteurella testudinis DSM 23072.
